MapMan bin: Multi-process regulation > ROP-GTPase regulatory system > ROP GTPase effector activities > GTPase effector (RIP)
Species: Zea mays
Database: MapMan bin assignment (MapMan store resource 537)
Identifier: 27.5.5.1
Parent bin: Multi-process regulation > ROP-GTPase regulatory system > ROP GTPase effector activities

Genes assigned to this bin (6):
LOC100274958, LOC100277220, LOC100279467, LOC103629190, LOC103635839, LOC103651046
